One subsystem of AGORA2 Bacteroides propionicifaciens DSM 19291 JCM 14649, a genome-scale metabolic model of Bacteroides propionicifaciens DSM 19291 JCM 14649, version 2.01: 30 reactions and 9 genes.

1. 3-deoxy-D-manno-octulosonic-acid 8-phosphate synthease, reversible, EC 2.5.1.55
   D-Arabinose 5-phosphate + Water + Phosphoenolpyruvate ⇌ 3-Deoxy-D-manno-octulosonate 8-phosphate + hydrogenphosphate  (cytosol)
   Genes: JCM14649_RS09465

2. 3-deoxy-manno-octulosonate-8-phosphatase, EC 3.1.3.45
   Water + 3-Deoxy-D-manno-octulosonate 8-phosphate → 3-Deoxy-D-manno-2-octulosonate + hydrogenphosphate  (cytosol)
   Genes: JCM14649_RS01665

3. 3-deoxy-manno-octulosonate cytidylyltransferase, EC 2.7.7.38
   CTP + 3-Deoxy-D-manno-2-octulosonate → CMP-3-deoxy-D-manno-octulosonate + Diphosphate  (cytosol)
   Genes: JCM14649_RS10820

4. 3-deoxy-D-manno-octulosonic acid transferase, EC 2.4.99.13
   CMP-3-deoxy-D-manno-octulosonate + KDO-lipid IV(A) ⇌ CMP + proton + KDO(2)-lipid IV(A)  (cytosol)
   Genes: JCM14649_RS03980

5. Endotoxin Synthesis (lauroyl transferase), EC 2.3.1.-
   Dodecanoyl-ACP (n-C12:0ACP) + KDO(2)-lipid IV(A) → acyl carrier protein + KDO(2)-lipid IV(A) with laurate  (cytosol)
   Genes: JCM14649_RS02815

6. Endotoxin Synthesis (myristoyl transferase), EC 2.3.1.-
   KDO(2)-lipid IV(A) with laurate + Myristoyl-ACP (n-C14:0ACP) → acyl carrier protein + KDO(2)-lipid (A)  (cytosol)

7. heptosyltransferase I (LPS core synthesis), EC 2.4.1.-
   ADP-L-glycero-D-manno-heptose + KDO(2)-lipid (A) → ADP + proton + heptosyl-kdo2-lipidA  (cytosol)

8. heptosyltransferase II (LPS core synthesis), EC 2.4.1.-
   ADP-L-glycero-D-manno-heptose + heptosyl-kdo2-lipidA → ADP + proton + heptosyl-heptosyl-kdo2-lipidA  (cytosol)

9. LPS heptose kinase I (LPS core synthesis), EC 2.7.1.166
   ATP + heptosyl-heptosyl-kdo2-lipidA → ADP + proton + phospho-heptosyl-heptosyl-kdo2-lipidA  (cytosol)

10. heptosyltransferase III (LPS core synthesis), EC 2.4.1.-
   ADP-L-glycero-D-manno-heptose + phospho-heptosyl-heptosyl-kdo2-lipidA → ADP + proton + heptosyl-phospho-heptosyl-heptosyl-kdo2-lipidA  (cytosol)

11. LPS heptose kinase II (LPS core synthesis), EC 2.7.1.167
   ATP + heptosyl-phospho-heptosyl-heptosyl-kdo2-lipidA → ADP + proton + phospho-heptosyl-phospho-heptosyl-heptosyl-kdo2-lipidA  (cytosol)

12. 3-deoxy-D-manno-octulosonic acid transferase III (LPS core biosynthesis), EC 2.4.99.12
   CMP-3-deoxy-D-manno-octulosonate + phospho-heptosyl-phospho-heptosyl-heptosyl-kdo2-lipidA → CMP + proton + kdo-phospho-heptosyl-phospho-heptosyl-heptosyl-kdo2-lipidA  (cytosol)

13. rhamnosyltransferase I (LPS core biosynthesis), EC 2.4.1.-
   dTDP-L-rhamnose + kdo-phospho-heptosyl-phospho-heptosyl-heptosyl-kdo2-lipidA → dTDP + proton + inner core oligosaccharide lipid A (E coli)  (cytosol)

14. glucosyltransferase I (LPS core synthesis), EC 2.4.1.-
   inner core oligosaccharide lipid A (E coli) + UDPglucose → glucosyl-inner core oligosaccharide lipid A + proton + UDP  (cytosol)

15. galactosyltransferase I (LPS core synthesis), EC 2.4.1.-
   glucosyl-inner core oligosaccharide lipid A + UDPglucose → galactosyl-glucosyl-inner core oligosaccharide lipid A + proton + UDP  (cytosol)

16. glucosyltransferase II (LPS core synthesis), EC 2.4.1.-
   galactosyl-glucosyl-inner core oligosaccharide lipid A + UDPglucose → glucosyl-galactosyl-glucosyl-inner core oligosaccharide lipid A + proton + UDP  (cytosol)

17. glucosyltransferase III (LPS core synthesis), EC 2.4.1.-
   glucosyl-galactosyl-glucosyl-inner core oligosaccharide lipid A + UDPglucose → glucosyl-glucosyl-galactosyl-glucosyl-inner core oligosaccharide lipid A + proton + UDP  (cytosol)

18. heptosyltransferase IV (LPS core synthesis), EC 2.4.1.56
   ADP-L-glycero-D-manno-heptose + glucosyl-glucosyl-galactosyl-glucosyl-inner core oligosaccharide lipid A → ADP + core oligosaccharide lipid A + proton  (cytosol)

19. 3-deoxy-D-manno-octulosonic acid transferase, EC 2.4.99.12
   CMP-3-deoxy-D-manno-octulosonate + 2,3,23-Tetrakis(beta-hydroxymyristoyl)-D-glucosaminyl-1,6-beta-D-glucosamine 1,4-bisphosphate → CMP + proton + KDO-lipid IV(A)  (cytosol)
   Genes: JCM14649_RS03980

20. sedoheptulose 7-phosphate isomerase (reversible), EC 5.3.1.-
   Sedoheptulose 7-phosphate ⇌ D-Glycero-D-manno-heptose 7-phosphate  (cytosol)

21. D-glycero-D-manno-heptose 7-phosphate kinase, EC 2.7.1.167, 2.7.7.70
   ATP + D-Glycero-D-manno-heptose 7-phosphate → ADP + D-Glycero-D-manno-heptose 1,7-bisphosphate + proton  (cytosol)

22. D-glycero-D-manno-heptose 1,7-bisphosphate phosphatase, EC 3.1.3.82, 3.1.3.83
   D-Glycero-D-manno-heptose 1,7-bisphosphate + Water → D-Glycero-D-manno-heptose 1-phosphate + hydrogenphosphate  (cytosol)

23. D-glycero-D-manno-hepose 1-phosphate adenyltransferase, EC 2.7.1.167, 2.7.7.70
   ATP + D-Glycero-D-manno-heptose 1-phosphate + proton → ADP-D-glycero-D-manno-heptose + Diphosphate  (cytosol)

24. ADP-D-glycero-D-manno-heptose epimerase, EC 5.1.3.20
   ADP-D-glycero-D-manno-heptose → ADP-L-glycero-D-manno-heptose  (cytosol)

25. dTDP-4-dehydrorhamnose reductase, reversible, EC 1.1.1.133
   dTDP-4-dehydro-6-deoxy-L-mannose(2-) + proton + Nicotinamide adenine dinucleotide phosphate - reduced ⇌ dTDP-L-rhamnose + Nicotinamide adenine dinucleotide phosphate  (cytosol)
   Genes: JCM14649_RS05215

26. UDP-3-O-acetylglucosamine deacetylase, EC 3.5.1.108
   Water + UDP-3-O-(3-hydroxytetradecanoyl)-N-acetylglucosamine → Acetate + UDP-3-O-(3-hydroxytetradecanoyl)-D-glucosamine  (cytosol)

27. UDP-3-O-(3-hydroxymyristoyl)glucosamine acyltransferase, EC 2.3.1.191
   (R)-3-Hydroxytetradecanoyl-[acyl-carrier protein] + UDP-3-O-(3-hydroxytetradecanoyl)-D-glucosamine → acyl carrier protein + proton + UDP-2,3-bis(3-hydroxytetradecanoyl)glucosamine  (cytosol)
   Genes: JCM14649_RS05345

28. Lipid A disaccaride synthase, EC 2.4.1.182
   2,3-Bis(3-hydroxytetradecanoyl)-beta-D-glucosaminyl 1-phosphate + UDP-2,3-bis(3-hydroxytetradecanoyl)glucosamine → proton + Lipid A Disaccharide + UDP  (cytosol)

29. Tetraacyldisaccharide 4kinase, EC 2.7.1.130
   ATP + Lipid A Disaccharide → ADP + proton + 2,3,23-Tetrakis(beta-hydroxymyristoyl)-D-glucosaminyl-1,6-beta-D-glucosamine 1,4-bisphosphate  (cytosol)
   Genes: JCM14649_RS05850

30. UDP-sugar hydrolase, EC 3.6.1.45
   Water + UDP-2,3-bis(3-hydroxytetradecanoyl)glucosamine → 2 proton + 2,3-Bis(3-hydroxytetradecanoyl)-beta-D-glucosaminyl 1-phosphate + UMP  (cytosol)
   Genes: JCM14649_RS07435

Genes: JCM14649_RS03980, JCM14649_RS02815, JCM14649_RS10820, JCM14649_RS01665, JCM14649_RS09465, JCM14649_RS05215, JCM14649_RS05850, JCM14649_RS05345, JCM14649_RS07435

Subsystem: Lipopolysaccharide biosynthesis